Biosynthesis of unsaturated fatty acids - Mycolicibacterium neoaurum NRRL B-3805
KEGG pathway myn01040
Organism: Mycolicibacterium neoaurum NRRL B-3805 (Prokaryotes > Bacteria > Actinomycetota > Mycolicibacterium)
The steps and any description are KEGG's general ones. This genome's genes are matched to them by orthology.
Class: Metabolism > Lipid metabolism

Reactions
* (6Z,9Z,12Z,15Z,18Z,21Z)-Tetracosahexaenoyl-CoA => (2E,6Z,9Z,12Z,15Z,18Z,21Z)-Tetracosaheptaenoyl-CoA. (6Z,9Z,12Z,15Z,18Z,21Z)-Tetracosahexaenoyl-CoA + Oxygen <=> (2E,6Z,9Z,12Z,15Z,18Z,21Z)-Tetracosaheptaenoyl-CoA + Hydrogen peroxide (R07934, EC 1.3.3.6). Catalysed by acyl-CoA oxidase: MyAD_18265.
* (6Z,9Z,12Z,15Z,18Z)-Tetracosapentaenoyl-CoA => (2E,6Z,9Z,12Z,15Z,18Z)-Tetracosahexaenoyl-CoA. (6Z,9Z,12Z,15Z,18Z)-Tetracosapentaenoyl-CoA + Oxygen <=> (2E,6Z,9Z,12Z,15Z,18Z)-Tetracosahexaenoyl-CoA + Hydrogen peroxide (R07950, EC 1.3.3.6). Catalysed by acyl-CoA oxidase: MyAD_18265.
* Palmitoyl-CoA => Hexadecanoic acid. Palmitoyl-CoA + H2O <=> CoA + Hexadecanoic acid (R01274, EC 3.1.2.20). Catalysed by acyl-CoA thioesterase II: MyAD_12255, MyAD_17275, MyAD_24955.
* Octadecanoyl-[acyl-carrier protein] => Oleoyl-[acyl-carrier protein]. Octadecanoyl-[acyl-carrier protein] + 2 Reduced ferredoxin + Oxygen + 2 H+ <=> Oleoyl-[acyl-carrier protein] + 2 Oxidized ferredoxin + 2 H2O (R03370, EC 1.14.19.2). Catalysed by acyl-[acyl-carrier protein] desaturase: MyAD_23070; acyl-[acyl-carrier protein] desaturase: MyAD_21060.
* Links Stearoyl-CoA and Oleoyl-CoA. Stearoyl-CoA + NADPH + H+ + Oxygen <=> Oleoyl-CoA + NADP+ + 2 H2O (R12048, EC 1.14.19.-). Catalysed by NADPH-dependent stearoyl-CoA 9-desaturase: MyAD_01650, MyAD_06015, MyAD_07945, MyAD_08415; stearoyl-CoA 9-desaturase NADPH oxidoreductase: MyAD_01655, MyAD_07940, MyAD_08410.
